L-leucine biosynthesis in Kocuria soli

Class: Amino-acid biosynthesis. Proteins placed by automatic annotation (unreviewed entries).

Sub-pathway: L-leucine from 3-methyl-2-oxobutanoate
Step 1 of 4: 2-isopropylmalate synthase (EC 2.3.3.13). Genes: leuA (EDL96_02710, A0A3N3ZUG8)
  3-methyl-2-oxobutanoate + acetyl-CoA + H2O = (2S)-2-isopropylmalate + CoA + H(+) [RHEA:21524]
Step 2 of 4: 3-isopropylmalate dehydratase (EC 4.2.1.33). Genes: leuC (EDL96_07565, A0A3N3ZPL7), leuD (EDL96_07560, A0A3N4AB18)
  (2R,3S)-3-isopropylmalate = (2S)-2-isopropylmalate [RHEA:32287]
Step 4 of 4: branched-chain-amino-acid transaminase (EC 2.6.1.42). Genes: EDL96_07610 (A0A3N3ZT67)
  L-leucine + 2-oxoglutarate = 4-methyl-2-oxopentanoate + L-glutamate [RHEA:18321]
  L-valine + 2-oxoglutarate = 3-methyl-2-oxobutanoate + L-glutamate [RHEA:24813]
  L-isoleucine + 2-oxoglutarate = (S)-3-methyl-2-oxopentanoate + L-glutamate [RHEA:24801]
